Type II secretion/Type IV pili in Thermus thermophilus HB8

Genome GCF_000091545.1 (Deinococcota); 13 of 27 orthologous groups present.

- FimT, Type IV pilus assembly protein FimT or FimU (COG4970): TTH_RS06175 (WP_011228523.1, 155 aa)
- GspD, Type II/type III secretion systems/type IV pilus secretin GspD/PulD/PilQ/YscC/InvG/EscC/HrcC,GspD/ SctC family (COG1450): TTH_RS07005 (WP_011228639.1, 757 aa)
- GspE, Type II secretion system/type IV pilus assembly ATPase GspE/PulE/PilB (COG2804): TTH_RS01905 (WP_011173991.1, 889 aa)
- GspF, Type II secretion system/type IV pilus membrane platform protein GspF/PulF/PilC (COG1459): TTH_RS04110 (WP_011228203.1, 406 aa)
- GspL, Type II secretion system/type IV pilus alignment protein GspL/PulL/PilM (COG4972): TTH_RS06985 (WP_011228636.1, 377 aa)
- GspM, Type II secretion system/type IV pilus alignment protein GspM/PulM/PilN (COG3166): TTH_RS06990 (WP_011228637.1, 207 aa)
- GspO, Type II secretion system/type IV prepilin peptidase GspO/PulO/PilD (COG1989): TTH_RS01425 (WP_011227821.1, 355 aa)
- GspO, Type II secretion system/type IV prepilin peptidase GspO/PulO/PilD (COG2165): TTH_RS06200 (WP_011228528.1, 123 aa)
- PilO, Type II secretion system/type IV pilus alignment protein PilO (COG3167): TTH_RS06995 (WP_011173434.1, 193 aa)
- PilF, Type IV pilus assembly pilotin PilF, contains TPR repeats (COG3063): TTH_RS02110 (WP_008631640.1, 450 aa), TTH_RS02195 (WP_011227922.1, 628 aa)
- PilT, Type IV pilus retraction ATPase PilT/PilU (COG2805): TTH_RS01910 (WP_011173990.1, 361 aa), TTH_RS08995 (WP_011228908.1, 368 aa)
- PilV, Type IV pilus minor pilin/pseudopilin PilV (COG4967): TTH_RS10580 (WP_011229180.1, 159 aa)
- PilX, Type IV pilus assembly protein PilX (COG4726): TTH_RS06190 (WP_011228526.1, 499 aa)
Not found in this genome: EpsS (COG6003), GspC (COG3031), GspN (COG6001), GspS (COG6002), ComE (COG4796), PulJ (COG4795), FimV (COG3170), PilA (COG4969), PilE (COG4968), PilJ (COG6004), PilW (COG4966), PilY1 (COG3419), PilX2 (COG6006), PilY2 (COG6005)
